Organism: Pseudomonas xionganensis. Proteins placed by automatic annotation (unreviewed entries).

Sub-pathway: ADP-L-glycero-beta-D-manno-heptose from D-glycero-beta-D-manno-heptose 7-phosphate
Step 3 of 4: D-glycero-beta-D-manno-heptose 1-phosphate adenylyltransferase (EC 2.7.7.70); D-glycero-beta-D-manno-heptose-7-phosphate kinase (EC 2.7.1.167). Genes: hldE (GJV18_04860, A0A6I4KSH8)
  D-glycero-beta-D-manno-heptose 1-phosphate + ATP + H(+) = ADP-D-glycero-beta-D-manno-heptose + diphosphate [RHEA:27465]
  D-glycero-beta-D-manno-heptose 7-phosphate + ATP = D-glycero-beta-D-manno-heptose 1,7-bisphosphate + ADP + H(+) [RHEA:27473]

Pathway: ADP-L-glycero-beta-D-manno-heptose biosynthesis (nucleotide-sugar biosynthesis) in Pseudomonas xionganensis.
